Alpha-ribazole biosynthesis in Paragemmobacter straminiformis

Class: Nucleoside biosynthesis. Proteins placed by automatic annotation (unreviewed entries).

Sub-pathway: alpha-ribazole from 5,6-dimethylbenzimidazole
Step 1 of 2: nicotinate-nucleotide--dimethylbenzimidazole phosphoribosyltransferase (EC 2.4.2.21). Genes: cobT (H7F16_00185, A0A842HYR2)
  5,6-dimethylbenzimidazole + nicotinate beta-D-ribonucleotide = alpha-ribazole 5'-phosphate + nicotinate + H(+) [RHEA:11196]
